Organism: Setaria italica
Source: MapMan bin assignment (PLAZA 5.0)

Genes assigned to this bin (2):
- Seita.3G158600
- Seita.3G203200

MapMan bin: Protein modification > phosphorylation > CMGC protein kinase superfamily > protein kinase (STN)
Identifier: 18.4.3.8
Parent bin: Protein modification > phosphorylation > CMGC protein kinase superfamily
